EMBL GEMs Mucinivorans hirudinis: Fatty Acid Degradation
Organism: Mucinivorans hirudinis
3 reactions and 2 genes.
The model file names no subsystems; reactions are grouped by the subsystem or pathway that their identifiers have in BiGG, VMH, KEGG or MetaCyc, so a group may be only a fragment of its pathway.

1. Acyl-CoA dehydrogenase (butanoyl-CoA), EC 1.3.99.2
   Crotonoyl-CoA + H+ + Nicotinamide adenine dinucleotide - reduced => Butanoyl-CoA + Nicotinamide adenine dinucleotide  (cytosol)
   Genes: WP_038652074.1

2. Acyl-CoA dehydrogenase (hexanoyl-CoA), EC 1.3.1.44
   H+ + Trans-Hex-2-enoyl-CoA + Nicotinamide adenine dinucleotide - reduced => Hexanoyl-CoA (n-C6:0CoA) + Nicotinamide adenine dinucleotide  (cytosol)
   Genes: WP_038652074.1

3. Fatty acid  CoA ligase  tetradecanoate
   ATP + Coenzyme A + Tetradecanoate (n-C14:0) => AMP + Diphosphate + Tetradecanoyl-CoA (n-C14:0CoA)  (cytosol)
   Genes: WP_038656859.1

Genes: WP_038652074.1, WP_038656859.1